Gut microbiome atlas model msp_0549: D-Glutamine and D-glutamate metabolism
Organism: unclassified Prevotella (metagenomic species pangenome msp_0549)
3 reactions.
The model file names no subsystems; reactions are grouped by the subsystem or pathway that their identifiers have in BiGG, VMH, KEGG or MetaCyc, so a group may be only a fragment of its pathway.

1. L-Glutamate racemase (rxn00193), EC 5.1.1.3
   L-Glutamate ⇌ D-Glutamate  (cytosol)

2. UDP-N-acetylmuramoyl-L-alanine:D-glutamate ligase(ADP-forming) (rxn02008), EC 6.3.2.9
   ATP + D-Glutamate + UDP-N-acetylmuramoyl-L-alanine → ADP + Phosphate + H+ + UDP-N-acetylmuramoyl-L-alanyl-D-glutamate  (cytosol)

3. UDP-N-acetylmuramate:L-alanine ligase (ADP-forming) (rxn02286), EC 6.3.2.8
   ATP + L-Alanine + UDP-MurNAc → ADP + Phosphate + H+ + UDP-N-acetylmuramoyl-L-alanine  (cytosol)